L-threonine degradation via oxydo-reductase pathway in Marinomonas fungiae

Class: Amino-acid degradation. Proteins placed by automatic annotation (unreviewed entries).

Sub-pathway: glycine from L-threonine
Step 1 of 2: L-threonine 3-dehydrogenase (EC 1.1.1.103). Genes: tdh (Ga0061065_11240, A0A0K6IRB8)
  L-threonine + NAD(+) = (2S)-2-amino-3-oxobutanoate + NADH + H(+) [RHEA:13161]
Step 2 of 2: glycine C-acetyltransferase (EC 2.3.1.29). Genes: kbl (Ga0061065_11241, A0A0K6IRD2)
  glycine + acetyl-CoA = (2S)-2-amino-3-oxobutanoate + CoA [RHEA:20736]
